D-alanine biosynthesis in Kitasatospora griseola

Class: Amino-acid biosynthesis. Proteins placed by automatic annotation (unreviewed entries).

Sub-pathway: D-alanine from L-alanine
Step 1 of 1: alanine racemase (EC 5.1.1.1). Genes: TR51_26090 (A0A0D0PUA8)
  L-alanine = D-alanine [RHEA:20249]
